# Purine metabolism - Girardinichthys multiradiatus (darkedged splitfin)
KEGG pathway gmu00230
Organism: Girardinichthys multiradiatus (darkedged splitfin) (Eukaryotes > Animals > Fishes > other Teleostei)
Derived from the reference map by orthology, which does not show that the pathway is active here.
Class: Metabolism > Nucleotide metabolism

Adenine ribonucleotide degradation, AMP => Urate (module M00958, complete in this genome):
1. AMP => IMP. AMP + H2O <=> IMP + Ammonia (R00181, EC 3.5.4.6). Catalysed by AMP deaminase: 124856509, ampd3a (124866900), ampd2b (124874126), ampd1 (124875769), 124881880.
2. IMP => Inosine. IMP + H2O <=> Inosine + Orthophosphate (R01126, EC 3.1.3.5). Catalysed by 5'-nucleotidase: 124855595, nt5c2a (124859116), nt5c2b (124868626), nt5c2l1 (124872086), 124875786, nt5c1aa (124878843), 124882162, 124883959; 5'-nucleotidase: nt5e (124882060).
3. From the substrate of step 1: AMP => Adenosine. AMP + H2O <=> Adenosine + Orthophosphate (R00183, EC 3.1.3.5). Catalysed by 5'-nucleotidase: 124855595, nt5c2a, nt5c2b, nt5c2l1, 124875786, nt5c1aa, 124882162, 124883959; 5'-nucleotidase: nt5e.
4. Adenosine => Inosine. Adenosine + H2O <=> Inosine + Ammonia (R01560, EC 3.5.4.4). Catalysed by adenosine deaminase: ada (124866448); purine-nucleoside/S-methyl-5'-thioadenosine phosphorylase / adenosine deaminase: lacc1 (124871481); adenosine deaminase CECR1: ada2a (124855412), ada2b (124882670).
5. Inosine <=> Hypoxanthine. Inosine + Orthophosphate <=> Hypoxanthine + alpha-D-Ribose 1-phosphate (R01863, EC 2.4.2.1). Catalysed by purine-nucleoside phosphorylase: pnp4a (124857095), pnp6 (124861403), pnp4b (124865331), 124870591, pnp5a (124880861); purine-nucleoside/S-methyl-5'-thioadenosine phosphorylase / adenosine deaminase: lacc1.
6. Hypoxanthine => Xanthine. Hypoxanthine + NAD+ + H2O <=> Xanthine + NADH + H+ (R01768, EC 1.17.1.4). Catalysed by xanthine dehydrogenase/oxidase: xdh (124861394). Alternatively: Hypoxanthine + Oxygen + H2O <=> Xanthine + Hydrogen peroxide (R01769, EC 1.17.3.2). Catalysed by xanthine dehydrogenase/oxidase: xdh.
7. Xanthine => Urate. Xanthine + NAD+ + H2O <=> Urate + NADH + H+ (R02103, EC 1.17.1.4). Catalysed by xanthine dehydrogenase/oxidase: xdh. Alternatively: Xanthine + H2O + Oxygen <=> Urate + Hydrogen peroxide (R02107, EC 1.17.3.2). Catalysed by xanthine dehydrogenase/oxidase: xdh.

De novo purine biosynthesis, PRPP + glutamine => IMP (module M00048, complete in this genome):
1. 5-Phospho-alpha-D-ribose 1-diphosphate + L-Glutamine => 5-Phosphoribosylamine. 5-Phosphoribosylamine + Diphosphate + L-Glutamate <=> L-Glutamine + 5-Phospho-alpha-D-ribose 1-diphosphate + H2O (R01072, EC 2.4.2.14). Catalysed by amidophosphoribosyltransferase: ppat (124873306).
2. 5-Phosphoribosylamine => 5'-Phosphoribosylglycinamide. ATP + 5-Phosphoribosylamine + Glycine <=> ADP + Orthophosphate + 5'-Phosphoribosylglycinamide (R04144, EC 6.3.4.13). Catalysed by phosphoribosylamine--glycine ligase / phosphoribosylglycinamide formyltransferase / phosphoribosylformylglycinamidine cyclo-ligase: gart (124861553).
3. 5'-Phosphoribosylglycinamide => 5'-Phosphoribosyl-N-formylglycinamide. 10-Formyltetrahydrofolate + 5'-Phosphoribosylglycinamide <=> Tetrahydrofolate + 5'-Phosphoribosyl-N-formylglycinamide (R04325, EC 2.1.2.2). Catalysed by phosphoribosylamine--glycine ligase / phosphoribosylglycinamide formyltransferase / phosphoribosylformylglycinamidine cyclo-ligase: gart.
4. 5'-Phosphoribosyl-N-formylglycinamide => 2-(Formamido)-N1-(5'-phosphoribosyl)acetamidine. ATP + 5'-Phosphoribosyl-N-formylglycinamide + L-Glutamine + H2O <=> ADP + Orthophosphate + 2-(Formamido)-N1-(5'-phosphoribosyl)acetamidine + L-Glutamate (R04463, EC 6.3.5.3). Catalysed by phosphoribosylformylglycinamidine synthase: pfas (124873323).
5. 2-(Formamido)-N1-(5'-phosphoribosyl)acetamidine => Aminoimidazole ribotide. ATP + 2-(Formamido)-N1-(5'-phosphoribosyl)acetamidine <=> ADP + Orthophosphate + Aminoimidazole ribotide (R04208, EC 6.3.3.1). Catalysed by phosphoribosylamine--glycine ligase / phosphoribosylglycinamide formyltransferase / phosphoribosylformylglycinamidine cyclo-ligase: gart.
6. Aminoimidazole ribotide => 5-Carboxyamino-1-(5-phospho-D-ribosyl)imidazole. Reaction R07404. No gene is listed for this step.
7. 5-Carboxyamino-1-(5-phospho-D-ribosyl)imidazole <=> 1-(5-Phospho-D-ribosyl)-5-amino-4-imidazolecarboxylate. Reaction R07405. No gene is listed for this step.
8. 1-(5-Phospho-D-ribosyl)-5-amino-4-imidazolecarboxylate <=> 1-(5'-Phosphoribosyl)-5-amino-4-(N-succinocarboxamide)-imidazole. Reaction R04591. No gene is listed for this step.
9. 1-(5'-Phosphoribosyl)-5-amino-4-(N-succinocarboxamide)-imidazole <=> 1-(5'-Phosphoribosyl)-5-amino-4-imidazolecarboxamide. 1-(5'-Phosphoribosyl)-5-amino-4-(N-succinocarboxamide)-imidazole <=> Fumarate + 1-(5'-Phosphoribosyl)-5-amino-4-imidazolecarboxamide (R04559, EC 4.3.2.2). Catalysed by adenylosuccinate lyase: 124863131, adsl (124863949).
10. 1-(5'-Phosphoribosyl)-5-amino-4-imidazolecarboxamide => 1-(5'-Phosphoribosyl)-5-formamido-4-imidazolecarboxamide. 10-Formyltetrahydrofolate + 1-(5'-Phosphoribosyl)-5-amino-4-imidazolecarboxamide <=> Tetrahydrofolate + 1-(5'-Phosphoribosyl)-5-formamido-4-imidazolecarboxamide (R04560, EC 2.1.2.3). Catalysed by phosphoribosylaminoimidazolecarboxamide formyltransferase / IMP cyclohydrolase: atic (124866599).
11. 1-(5'-Phosphoribosyl)-5-formamido-4-imidazolecarboxamide <=> IMP. IMP + H2O <=> 1-(5'-Phosphoribosyl)-5-formamido-4-imidazolecarboxamide (R01127, EC 3.5.4.10). Catalysed by phosphoribosylaminoimidazolecarboxamide formyltransferase / IMP cyclohydrolase: atic.

Purine degradation, xanthine => urea (module M00546, complete in this genome):
1. Xanthine => Urate. Reaction R02103 (xdh), as in step 7 of module M00958. Alternatively: Reaction R02107 (xdh), as in step 7 of module M00958.
2. Urate => 5-Hydroxyisourate. Urate + Oxygen + H2O <=> 5-Hydroxyisourate + Hydrogen peroxide (R02106, EC 1.7.3.3). Catalysed by urate oxidase: uox (124873961).
3. 5-Hydroxyisourate => 5-Hydroxy-2-oxo-4-ureido-2,5-dihydro-1H-imidazole-5-carboxylate. 5-Hydroxyisourate + H2O <=> 5-Hydroxy-2-oxo-4-ureido-2,5-dihydro-1H-imidazole-5-carboxylate (R06601, EC 3.5.2.17). Catalysed by 5-hydroxyisourate hydrolase: 124858097, 124867103, 124867104.
4. 5-Hydroxy-2-oxo-4-ureido-2,5-dihydro-1H-imidazole-5-carboxylate => (S)-Allantoin. 5-Hydroxy-2-oxo-4-ureido-2,5-dihydro-1H-imidazole-5-carboxylate <=> (S)-Allantoin + CO2 (R06604, EC 4.1.1.97). Catalysed by 2-oxo-4-hydroxy-4-carboxy-5-ureidoimidazoline decarboxylase: urad (124857695).
5. (S)-Allantoin <=> Allantoate. (S)-Allantoin + H2O <=> Allantoate (R02425, EC 3.5.2.5). Catalysed by allantoinase: zgc:103559 (124873481).
6. Allantoate <=> Urea. Allantoate + H2O <=> (S)-Ureidoglycolate + Urea (R02422, EC 3.5.3.4). Catalysed by allantoicase: allc (124881744).

Adenine ribonucleotide biosynthesis, IMP => ADP,ATP (module M00049, complete in this genome):
1. IMP => N6-(1,2-Dicarboxyethyl)-AMP. GTP + IMP + L-Aspartate <=> GDP + Orthophosphate + N6-(1,2-Dicarboxyethyl)-AMP (R01135, EC 6.3.4.4). Catalysed by adenylosuccinate synthase: adss2 (124859246), adss2l (124875836), adss1 (124884967).
2. N6-(1,2-Dicarboxyethyl)-AMP => AMP. N6-(1,2-Dicarboxyethyl)-AMP <=> Fumarate + AMP (R01083, EC 4.3.2.2). Catalysed by adenylosuccinate lyase: 124863131, adsl.
3. AMP <=> ADP. ATP + AMP <=> 2 ADP (R00127, EC 2.7.4.3). Catalysed by adenylate kinase: ak7b (124855697), ak5 (124870605), ak1 (124872683), ak4 (124873449), ak8 (124877476), ak2 (124879790), 124881788; adenylate kinase: ak6 (124878555); adenylate/nucleoside-diphosphate kinase: ak9 (124881549). Alternatively: Nucleoside triphosphate + AMP <=> NDP + ADP (R00333, EC 2.7.4.10). Catalysed by nucleoside-triphosphate--adenylate kinase: ak3 (124873127).
4. ADP <=> ATP. ATP + NDP <=> ADP + Nucleoside triphosphate (R00331, EC 2.7.4.6). Catalysed by nucleoside-diphosphate kinase: 124862178, 124862481, 124863201, 124863741, 124864126, 124865073, nme7 (124873609), 124875709, nme6 (124881501); adenylate/nucleoside-diphosphate kinase: ak9.

Guanine ribonucleotide biosynthesis, IMP => GDP,GTP (module M00050, complete in this genome):
1. IMP => Xanthosine 5'-phosphate. IMP + NAD+ + H2O <=> Xanthosine 5'-phosphate + NADH + H+ (R01130, EC 1.1.1.205). Catalysed by IMP dehydrogenase: 124858825, impdh2 (124866542), impdh1b (124882848).
2. Xanthosine 5'-phosphate => GMP. ATP + Xanthosine 5'-phosphate + Ammonia <=> AMP + Diphosphate + GMP (R01230, EC 6.3.5.2). Catalysed by GMP synthase (glutamine-hydrolysing): gmps (124884237). Alternatively: ATP + Xanthosine 5'-phosphate + L-Glutamine + H2O <=> AMP + Diphosphate + GMP + L-Glutamate (R01231, EC 6.3.5.2). Catalysed by GMP synthase (glutamine-hydrolysing): gmps.
3. GMP <=> GDP. ATP + GMP <=> ADP + GDP (R00332, EC 2.7.4.8). Catalysed by guanylate kinase: guk1a (124870607), guk1b (124874000).
4. GDP <=> GTP. ATP + GDP <=> ADP + GTP (R00330, EC 2.7.4.6). Catalysed by nucleoside-diphosphate kinase: 124862178, 124862481, 124863201, 124863741, 124864126, 124865073, nme7, 124875709, nme6; adenylate/nucleoside-diphosphate kinase: ak9.

Guanine ribonucleotide degradation, GMP => Urate (module M00959, complete in this genome):
1. GMP => Guanosine. GMP + H2O <=> Guanosine + Orthophosphate (R01227, EC 3.1.3.5). Catalysed by 5'-nucleotidase: 124855595, nt5c2a, nt5c2b, nt5c2l1, 124875786, nt5c1aa, 124882162, 124883959; 5'-nucleotidase: nt5e.
2. Guanosine <=> Guanine. Guanosine + Orthophosphate <=> Guanine + alpha-D-Ribose 1-phosphate (R02147, EC 2.4.2.1). Catalysed by purine-nucleoside phosphorylase: pnp4a, pnp6, pnp4b, 124870591, pnp5a; purine-nucleoside/S-methyl-5'-thioadenosine phosphorylase / adenosine deaminase: lacc1.
3. Guanine => Xanthine. Guanine + H2O <=> Xanthine + Ammonia (R01676, EC 3.5.4.3). Catalysed by guanine deaminase: gda (124877414).
4. Xanthine => Urate. Reaction R02103 (xdh), as in step 7 of module M00958. Alternatively: Reaction R02107 (xdh), as in step 7 of module M00958.

Deoxyribonucleotide biosynthesis, ADP/GDP/CDP/UDP => dATP/dGTP/dCTP/dUTP (module M00053, complete in this genome):
1. ADP => dADP. dADP + Thioredoxin disulfide + H2O <=> Thioredoxin + ADP (R02017, EC 1.17.4.1). Catalysed by ribonucleoside-diphosphate reductase subunit M1: 124876466, 124884647; ribonucleoside-diphosphate reductase subunit M2: rrm2b (124878874), 124881547, 124882106.
2. dADP <=> dATP. ATP + dADP <=> ADP + dATP (R01137, EC 2.7.4.6). Catalysed by nucleoside-diphosphate kinase: 124862178, 124862481, 124863201, 124863741, 124864126, 124865073, nme7, 124875709, nme6; adenylate/nucleoside-diphosphate kinase: ak9.
3. New starting compound: GDP => dGDP. dGDP + Thioredoxin disulfide + H2O <=> GDP + Thioredoxin (R02019, EC 1.17.4.1). Catalysed by ribonucleoside-diphosphate reductase subunit M1: 124876466, 124884647; ribonucleoside-diphosphate reductase subunit M2: rrm2b, 124881547, 124882106.
4. dGDP <=> dGTP. ATP + dGDP <=> ADP + dGTP (R01857, EC 2.7.4.6). Catalysed by nucleoside-diphosphate kinase: 124862178, 124862481, 124863201, 124863741, 124864126, 124865073, nme7, 124875709, nme6; adenylate/nucleoside-diphosphate kinase: ak9.
5. New starting compound: CDP => dCDP. dCDP + Thioredoxin disulfide + H2O <=> Thioredoxin + CDP (R02024, EC 1.17.4.1). Catalysed by ribonucleoside-diphosphate reductase subunit M1: 124876466, 124884647; ribonucleoside-diphosphate reductase subunit M2: rrm2b, 124881547, 124882106.
6. dCDP => dCTP. ATP + dCDP <=> ADP + dCTP (R02326, EC 2.7.4.6). Catalysed by nucleoside-diphosphate kinase: 124862178, 124862481, 124863201, 124863741, 124864126, 124865073, nme7, 124875709, nme6; adenylate/nucleoside-diphosphate kinase: ak9.
7. New starting compound: UDP => dUDP. dUDP + Thioredoxin disulfide + H2O <=> Thioredoxin + UDP (R02018, EC 1.17.4.1). Catalysed by ribonucleoside-diphosphate reductase subunit M1: 124876466, 124884647; ribonucleoside-diphosphate reductase subunit M2: rrm2b, 124881547, 124882106.
8. dUDP => dUTP. ATP + dUDP <=> ADP + dUTP (R02331, EC 2.7.4.6). Catalysed by nucleoside-diphosphate kinase: 124862178, 124862481, 124863201, 124863741, 124864126, 124865073, nme7, 124875709, nme6; adenylate/nucleoside-diphosphate kinase: ak9.

Further reactions:
  D-Ribose 5-phosphate => 5-Phospho-alpha-D-ribose 1-diphosphate. ATP + D-Ribose 5-phosphate <=> AMP + 5-Phospho-alpha-D-ribose 1-diphosphate (R01049, EC 2.7.6.1). Catalysed by ribose-phosphate pyrophosphokinase: prps1b (124859805), 124861610.
  1-(5'-Phosphoribosyl)-5-amino-4-imidazolecarboxamide <=> 5-Amino-4-imidazolecarboxyamide. 1-(5'-Phosphoribosyl)-5-amino-4-imidazolecarboxamide + Diphosphate <=> 5-Amino-4-imidazolecarboxyamide + 5-Phospho-alpha-D-ribose 1-diphosphate (R04378, EC 2.4.2.7). Catalysed by adenine phosphoribosyltransferase: aprt (124858713).
  Hypoxanthine => IMP. IMP + Diphosphate <=> Hypoxanthine + 5-Phospho-alpha-D-ribose 1-diphosphate (R01132, EC 2.4.2.8). Catalysed by hypoxanthine phosphoribosyltransferase: hprt1l (124855968), hprt1 (124860989).
  Adenine <=> Deoxyadenosine. Deoxyadenosine + Orthophosphate <=> Adenine + 2-Deoxy-D-ribose 1-phosphate (R02557, EC 2.4.2.1). Catalysed by purine-nucleoside phosphorylase: pnp4a, pnp6, pnp4b, 124870591, pnp5a.
  Deoxyadenosine => dAMP. ATP + Deoxyadenosine <=> ADP + dAMP (R02089, EC 2.7.1.76). Catalysed by deoxycitidine/deoxyadenosine/deoxyguanosine kinase: dck (124872579), zgc:110540 (124876259).
  dAMP <=> dADP. ATP + dAMP <=> ADP + dADP (R01547, EC 2.7.4.3). Catalysed by adenylate kinase: ak7b, ak5, ak1, ak4, ak8, ak2, 124881788; adenylate kinase: ak6; adenylate/nucleoside-diphosphate kinase: ak9.
  dAMP <=> Deoxyadenosine. dAMP + H2O <=> Deoxyadenosine + Orthophosphate (R02088, EC 3.1.3.5, 3.1.3.89). Catalysed by 5'-nucleotidase: 124855595, nt5c2a, nt5c2b, nt5c2l1, 124875786, nt5c1aa, 124882162, 124883959; 5'-deoxynucleotidase: hddc2 (124882048); 5'-nucleotidase: nt5e.
  Deoxyadenosine => Deoxyinosine. Deoxyadenosine + H2O <=> Deoxyinosine + Ammonia (R02556, EC 3.5.4.4). Catalysed by adenosine deaminase: ada; adenosine deaminase CECR1: ada2a, ada2b.
  Deoxyinosine <=> Hypoxanthine. Deoxyinosine + Orthophosphate <=> Hypoxanthine + 2-Deoxy-D-ribose 1-phosphate (R02748, EC 2.4.2.1). Catalysed by purine-nucleoside phosphorylase: pnp4a, pnp6, pnp4b, 124870591, pnp5a.
  Adenine => 8-Hydroxyadenine. Adenine + NAD+ + H2O <=> 8-Hydroxyadenine + NADH + H+ (R12987, EC 1.17.1.4). Catalysed by xanthine dehydrogenase/oxidase: xdh.
  8-Hydroxyadenine => 2,8-Dihydroxyadenine. 8-Hydroxyadenine + NAD+ + H2O <=> 2,8-Dihydroxyadenine + NADH + H+ (R12988, EC 1.17.1.4). Catalysed by xanthine dehydrogenase/oxidase: xdh.
  8-Hydroxyadenine => 2,8-Dihydroxyadenine. 8-Hydroxyadenine + H2O + Oxygen <=> 2,8-Dihydroxyadenine + Hydrogen peroxide (R12990, EC 1.17.3.2). Catalysed by xanthine dehydrogenase/oxidase: xdh.
  Adenine => 8-Hydroxyadenine. Adenine + H2O + Oxygen <=> 8-Hydroxyadenine + Hydrogen peroxide (R12989, EC 1.17.3.2). Catalysed by xanthine dehydrogenase/oxidase: xdh.
  AMP <=> Adenine. AMP + Diphosphate <=> Adenine + 5-Phospho-alpha-D-ribose 1-diphosphate (R00190, EC 2.4.2.7). Catalysed by adenine phosphoribosyltransferase: aprt.
  Adenosine <=> AMP. ATP + Adenosine <=> ADP + AMP (R00185, EC 2.7.1.20). Catalysed by adenosine kinase: 124859238, 124875076.
  Adenosine <=> Adenine. Adenosine + Orthophosphate <=> Adenine + alpha-D-Ribose 1-phosphate (R01561, EC 2.4.2.1). Catalysed by purine-nucleoside phosphorylase: pnp4a, pnp6, pnp4b, 124870591, pnp5a; purine-nucleoside/S-methyl-5'-thioadenosine phosphorylase / adenosine deaminase: lacc1.
  Xanthine => Xanthosine 5'-phosphate. Xanthosine 5'-phosphate + Diphosphate <=> Xanthine + 5-Phospho-alpha-D-ribose 1-diphosphate (R02142, EC 2.4.2.8). Catalysed by hypoxanthine phosphoribosyltransferase: hprt1l, hprt1.
  Xanthosine 5'-phosphate => Xanthosine. Xanthosine 5'-phosphate + H2O <=> Xanthosine + Orthophosphate (R02719, EC 3.1.3.5). Catalysed by 5'-nucleotidase: 124855595, nt5c2a, nt5c2b, nt5c2l1, 124875786, nt5c1aa, 124882162, 124883959; 5'-nucleotidase: nt5e.
  Xanthosine <=> Xanthine. Xanthosine + Orthophosphate <=> Xanthine + alpha-D-Ribose 1-phosphate (R02297, EC 2.4.2.1). Catalysed by purine-nucleoside phosphorylase: pnp4a, pnp6, pnp4b, 124870591, pnp5a.
  ADP => AMP. ADP + H2O <=> AMP + Orthophosphate (R00122, EC 3.6.1.5). Catalysed by apyrase: entpd3 (124866395), entpd1 (124875038).
  P1,P4-Bis(5'-adenosyl)tetraphosphate => ATP. P1,P4-Bis(5'-adenosyl)tetraphosphate + H2O <=> ATP + AMP (R00184, EC 3.6.1.17). Catalysed by bis(5'-nucleosidyl)-tetraphosphatase: nudt2 (124856137).
  ATP => ADP. ATP + H2O <=> ADP + Orthophosphate (R00086, EC 3.6.1.15, 3.6.1.5, 3.6.1.-). Catalysed by adenosinetriphosphatase: entpd2b (124872016), 124877277; apyrase: entpd3, entpd1; nucleoside-triphosphatase: ntpcr (124859191).
  ATP => AMP. ATP + H2O <=> AMP + Diphosphate (R00087, EC 3.6.1.9). Catalysed by ectonucleotide pyrophosphatase/phosphodiesterase family member 1/3: 124879231, enpp1 (124881866).
  ATP => 3',5'-Cyclic AMP. ATP <=> 3',5'-Cyclic AMP + Diphosphate (R00089, EC 4.6.1.1). Catalysed by adenylate cyclase 1: 124870286, 124874521; adenylate cyclase 2: adcy2a (124865559), adcy2b (124879381); adenylate cyclase 3: adcy3a (124865677), 124882389; adenylate cyclase 5: adcy5 (124871401); adenylate cyclase 6: 124870631, 124871149; adenylate cyclase 7: adcy7 (124867163); adenylate cyclase 8: 124861404, adcy8 (124870367), si:dkey-206f10.1 (124881823); adenylate cyclase 9: 124862755, 124864776, adcy9a (124867768).
  3',5'-Cyclic AMP => AMP. 3',5'-Cyclic AMP + H2O <=> AMP (R00191, EC 3.1.4.17, 3.1.4.53). Catalysed by cAMP-specific phosphodiesterase 4: 124862459, 124864860, 124868852, 124869281, pde4ca (124870345), 124873699, pde4ba (124874564), pde4d (124877748); cGMP-inhibited 3',5'-cyclic phosphodiesterase B: pde3b (124866948); dual 3',5'-cyclic-AMP and -GMP phosphodiesterase 11: pde11al (124864059), pde11a (124870933); calcium/calmodulin-dependent 3',5'-cyclic nucleotide phosphodiesterase: 124856222, pde1cb (124870087), pde1a (124871467); cGMP-dependent 3',5'-cyclic phosphodiesterase: pde2a (124883773); high affinity cAMP-specific 3',5'-cyclic phosphodiesterase 7: pde7a (124858052), 124882300; high affinity cAMP-specific and IBMX-insensitive 3',5'-cyclic phosphodiesterase 8: pde8a (124867044), pde8b (124872995); cAMP and cAMP-inhibited cGMP 3',5'-cyclic phosphodiesterase 10: pde10a (124859001); cGMP-inhibited 3',5'-cyclic phosphodiesterase A: 124881206, 124884138.
  GMP => IMP. IMP + Ammonia + NADP+ <=> GMP + NADPH + H+ (R01134, EC 1.7.1.7). Catalysed by GMP reductase: gmpr (124879669), gmpr2 (124880749).
  Guanine => GMP. GMP + Diphosphate <=> Guanine + 5-Phospho-alpha-D-ribose 1-diphosphate (R01229, EC 2.4.2.8). Catalysed by hypoxanthine phosphoribosyltransferase: hprt1l, hprt1.
  GDP => GMP. GDP + H2O <=> GMP + Orthophosphate (R00328, EC 3.6.1.5, 3.6.1.6). Catalysed by apyrase: entpd3, entpd1; ectonucleoside triphosphate diphosphohydrolase 5/6: entpd6 (124859437), entpd5b (124882119), entpd5a (124884948); soluble calcium-activated nucleotidase 1: 124863431, 124863998, cant1b (124867953); ectonucleoside triphosphate diphosphohydrolase 4: entpd4 (124877232).
  dGTP => dGMP. dGTP + H2O <=> dGMP + Diphosphate (R01855, EC 3.6.1.-). Catalysed by XTP/dITP diphosphohydrolase: itpa (124874112).
  dGMP <=> Deoxyguanosine. dGMP + H2O <=> Deoxyguanosine + Orthophosphate (R01968, EC 3.1.3.5, 3.1.3.89). Catalysed by 5'-nucleotidase: 124855595, nt5c2a, nt5c2b, nt5c2l1, 124875786, nt5c1aa, 124882162, 124883959; 5'-deoxynucleotidase: hddc2; 5'-nucleotidase: nt5e.
  Deoxyguanosine <=> dGMP. ATP + Deoxyguanosine <=> ADP + dGMP (R01967, EC 2.7.1.113). Catalysed by deoxycitidine/deoxyadenosine/deoxyguanosine kinase: dck, zgc:110540; deoxyguanosine kinase: dguok (124878071).
  dGMP <=> dGDP. ATP + dGMP <=> ADP + dGDP (R02090, EC 2.7.4.8). Catalysed by guanylate kinase: guk1a, guk1b.
  N6-Succino-2-amino-2'-deoxyadenylate => dZMP. N6-Succino-2-amino-2'-deoxyadenylate <=> dZMP + Fumarate (R12851, EC 4.3.2.2). Catalysed by adenylosuccinate lyase: 124863131, adsl.
  dZMP => dZDP. dZMP + ATP <=> dZDP + ADP (R12852, EC 2.7.4.8). Catalysed by guanylate kinase: guk1a, guk1b.
  dZDP => dZTP. dZDP + ATP <=> dZTP + ADP (R12853, EC 2.7.4.6). Catalysed by nucleoside-diphosphate kinase: 124862178, 124862481, 124863201, 124863741, 124864126, 124865073, nme7, 124875709, nme6.
  Deoxyguanosine <=> Guanine. Deoxyguanosine + Orthophosphate <=> Guanine + 2-Deoxy-D-ribose 1-phosphate (R01969, EC 2.4.2.1). Catalysed by purine-nucleoside phosphorylase: pnp4a, pnp6, pnp4b, 124870591, pnp5a.
  GTP => GDP. GTP + H2O <=> GDP + Orthophosphate (R00335, EC 3.6.1.5). Catalysed by apyrase: entpd3, entpd1.
  GTP => GMP. GTP + H2O <=> GMP + Diphosphate (R00426, EC 3.6.1.9). Catalysed by ectonucleotide pyrophosphatase/phosphodiesterase family member 1/3: 124879231, enpp1.
  Guanosine 3'-diphosphate 5'-triphosphate <=> Guanosine 3',5'-bis(diphosphate). Guanosine 3'-diphosphate 5'-triphosphate + H2O <=> Guanosine 3',5'-bis(diphosphate) + Orthophosphate (R03409, EC 3.6.1.11). Catalysed by exopolyphosphatase: prune1 (124865771).
  Guanosine 3',5'-bis(diphosphate) <=> GDP. Guanosine 3',5'-bis(diphosphate) + H2O <=> GDP + Diphosphate (R00336, EC 3.1.7.2). Catalysed by guanosine-3',5'-bis(diphosphate) 3'-pyrophosphohydrolase: hddc3 (124866889).
  GTP => 3',5'-Cyclic GMP. GTP <=> 3',5'-Cyclic GMP + Diphosphate (R00434, EC 4.6.1.1, 4.6.1.2). Catalysed by adenylate cyclase 1: 124870286, 124874521; adenylate cyclase 2: adcy2a, adcy2b; adenylate cyclase 3: adcy3a, 124882389; adenylate cyclase 5: adcy5; adenylate cyclase 6: 124870631, 124871149; adenylate cyclase 7: adcy7; adenylate cyclase 8: 124861404, adcy8, si:dkey-206f10.1; adenylate cyclase 9: 124862755, 124864776, adcy9a; guanylate cyclase soluble subunit alpha: gucy1a1 (124868350), gucy1a2 (124884279); guanylate cyclase soluble subunit beta: gucy1b1 (124868351); heat-stable enterotoxin receptor: 124862440, 124863686, gucy2cb (124875702); guanylate cyclase 2D/E: 124878347; guanylate cyclase 2F: gc2 (124880408), gucy2f (124883549); atrial natriuretic peptide receptor 1: 124865756; atrial natriuretic peptide receptor 2: npr2 (124872538), 124881291; guanylate cyclase 2G: gucy2g (124874911).
  3',5'-Cyclic GMP => GMP. 3',5'-Cyclic GMP + H2O <=> GMP (R01234, EC 3.1.4.17, 3.1.4.35). Catalysed by rod cGMP-specific 3',5'-cyclic phosphodiesterase subunit alpha: pde6a (124859890); cGMP-inhibited 3',5'-cyclic phosphodiesterase B: pde3b; dual 3',5'-cyclic-AMP and -GMP phosphodiesterase 11: pde11al, pde11a; calcium/calmodulin-dependent 3',5'-cyclic nucleotide phosphodiesterase: 124856222, pde1cb, pde1a; rod cGMP-specific 3',5'-cyclic phosphodiesterase subunit beta: pde6b (124873162); cone cGMP-specific 3',5'-cyclic phosphodiesterase subunit alpha': pde6c (124874695); retinal rod rhodopsin-sensitive cGMP 3',5'-cyclic phosphodiesterase subunit delta: pde6d (124874465); high affinity cGMP-specific 3',5'-cyclic phosphodiesterase 9: si:dkey-219c10.4 (124871696), pde9ac (124884282); cGMP-specific 3',5'-cyclic phosphodiesterase: pde5ab (124880026); cGMP-dependent 3',5'-cyclic phosphodiesterase: pde2a; cAMP and cAMP-inhibited cGMP 3',5'-cyclic phosphodiesterase 10: pde10a; cGMP-inhibited 3',5'-cyclic phosphodiesterase A: 124881206, 124884138.
  GTP => P1,P4-Bis(5'-guanosyl) tetraphosphate. P1,P4-Bis(5'-guanosyl) tetraphosphate + H2O <=> GTP + GMP (R01232, EC 3.6.1.17). Catalysed by bis(5'-nucleosidyl)-tetraphosphatase: nudt2.
  P1,P3-Bis(5'-adenosyl) triphosphate => ADP. P1,P3-Bis(5'-adenosyl) triphosphate + H2O <=> ADP + AMP (R00187, EC 3.6.1.29). Catalysed by ectonucleotide pyrophosphatase/phosphodiesterase family member 4: enpp4 (124861649).
  ITP => IDP. ITP + H2O <=> IDP + Orthophosphate (R00719, EC 3.6.1.5). Catalysed by apyrase: entpd3, entpd1.
  IDP <=> ITP. ATP + IDP <=> ADP + ITP (R00722, EC 2.7.4.6). Catalysed by nucleoside-diphosphate kinase: 124862178, 124862481, 124863201, 124863741, 124864126, 124865073, nme7, 124875709, nme6; adenylate/nucleoside-diphosphate kinase: ak9.
  ITP => IMP. ITP + H2O <=> IMP + Diphosphate (R00720, EC 3.6.1.66). Catalysed by XTP/dITP diphosphohydrolase: itpa.
  IDP => IMP. IDP + H2O <=> IMP + Orthophosphate (R00961, EC 3.6.1.5, 3.6.1.6, 3.6.1.64). Catalysed by apyrase: entpd3, entpd1; ectonucleoside triphosphate diphosphohydrolase 5/6: entpd6, entpd5b, entpd5a; soluble calcium-activated nucleotidase 1: 124863431, 124863998, cant1b; ectonucleoside triphosphate diphosphohydrolase 4: entpd4; U8 snoRNA-decapping enzyme: zgc:103759 (124872305).
  ADP-ribose => D-Ribose 5-phosphate. ADP-ribose + H2O <=> AMP + D-Ribose 5-phosphate (R01054, EC 3.6.1.13, 3.6.1.53). Catalysed by manganese-dependent ADP-ribose/CDP-alcohol diphosphatase: adprm (124875574); ADP-ribose diphosphatase / 8-oxo-dGDP phosphatase / ADP-D-ribose pyrophosphorylase: nudt5 (124882691); ADP-ribose diphosphatase: 124863155, 124865057.
  alpha-D-Ribose 1-phosphate <=> D-Ribose 5-phosphate (R01057, EC 5.4.2.2, 5.4.2.7). Catalysed by phosphoglucomutase: 124869570, pgm1 (124874389); phosphoglucomutase / phosphopentomutase: pgm2 (124869028).
  P1,P4-Bis(5'-xanthosyl) tetraphosphate => XTP. P1,P4-Bis(5'-xanthosyl) tetraphosphate + H2O <=> XTP + Xanthosine 5'-phosphate (R02805, EC 3.6.1.17). Catalysed by bis(5'-nucleosidyl)-tetraphosphatase: nudt2.
  XTP => Xanthosine 5'-phosphate. XTP + H2O <=> Xanthosine 5'-phosphate + Diphosphate (R02720, EC 3.6.1.66). Catalysed by XTP/dITP diphosphohydrolase: itpa.
  dIDP <=> dITP. ATP + dIDP <=> ADP + dITP (R03530, EC 2.7.4.6). Catalysed by nucleoside-diphosphate kinase: 124862178, 124862481, 124863201, 124863741, 124864126, 124865073, nme7, 124875709, nme6; adenylate/nucleoside-diphosphate kinase: ak9.
  dITP => 2'-Deoxyinosine 5'-phosphate. dITP + H2O <=> 2'-Deoxyinosine 5'-phosphate + Diphosphate (R03531, EC 3.6.1.66). Catalysed by XTP/dITP diphosphohydrolase: itpa.
  dIDP => 2'-Deoxyinosine 5'-phosphate. dIDP + H2O <=> 2'-Deoxyinosine 5'-phosphate + Orthophosphate (R10235, EC 3.6.1.64). Catalysed by U8 snoRNA-decapping enzyme: zgc:103759.
  Sulfate => Adenylyl sulfate. ATP + Sulfate <=> Diphosphate + Adenylyl sulfate (R00529, EC 2.7.7.4). Catalysed by 3'-phosphoadenosine 5'-phosphosulfate synthase: 124858596, papss1 (124869015).
  Adenylyl sulfate => 3'-Phosphoadenylyl sulfate. ATP + Adenylyl sulfate <=> ADP + 3'-Phosphoadenylyl sulfate (R00509, EC 2.7.1.25). Catalysed by 3'-phosphoadenosine 5'-phosphosulfate synthase: 124858596, papss1.

Modules complete in this genome:
  De novo purine biosynthesis, PRPP + glutamine => IMP (M00048)
  Adenine ribonucleotide biosynthesis, IMP => ADP,ATP (M00049)
  Guanine ribonucleotide biosynthesis, IMP => GDP,GTP (M00050)
  Deoxyribonucleotide biosynthesis, ADP/GDP/CDP/UDP => dATP/dGTP/dCTP/dUTP (M00053)
  PRPP biosynthesis, ribose-5P => PRPP (M00005)
  Purine degradation, xanthine => urea (M00546)
  Guanine ribonucleotide degradation, GMP => Urate (M00959)
  Adenine ribonucleotide degradation, AMP => Urate (M00958)
